# Vesicle trafficking > endocytic trafficking > Retromer-mediated protein recycling > BLOC-1 regulatory complex > component BLOS1

Organism: Prasinoderma coloniale
Source: MapMan bin assignment (PLAZA 5.0)

Genes assigned to this bin (1):
- PRCOL_00002190

Identifier: 22.4.2.4.1
Parent bin: Vesicle trafficking > endocytic trafficking > Retromer-mediated protein recycling > BLOC-1 regulatory complex
